Protein sumoylation in Wallemia ichthyophaga EXF-994

Class: Protein modification. Proteins placed by automatic annotation (unreviewed entries).

Other members. Genes: J056_001277 (R9AD23), J056_004412 (R9ALX6), J056_001975 (R9ANS9)
